S100A10: predicted functional interactions
Reactome functional interaction network. Organism: Homo sapiens.

S100A10 has a predicted functional interaction (classifier score) with AHNAK (0.93), CHMP4C (0.88), HLTF (0.91).